Na+-translocating NADH dehydrogenase in Flagellimonas CMM7

Genome GCF_021390195.1 (Bacteroidota); 6 of 7 orthologous groups present.

- NqrA, Na+-transporting NADH:ubiquinone oxidoreductase, subunit NqrA (COG1726; EC 7.2.1.1): LV704_RS03655 (WP_163421691.1, 450 aa)
- NqrB, Na+-transporting NADH:ubiquinone oxidoreductase, subunit NqrB (COG1805; EC 7.2.1.1): LV704_RS03650 (WP_163421692.1, 420 aa)
- NqrC, Na+-transporting NADH:ubiquinone oxidoreductase, subunit NqrC (COG2869; EC 7.2.1.1): LV704_RS03645 (WP_163421693.1, 249 aa)
- NqrD, Na+-transporting NADH:ubiquinone oxidoreductase, subunit NqrD (COG1347; EC 7.2.1.1): LV704_RS03640 (WP_055393825.1, 215 aa)
- NqrE, Na+-transporting NADH:ubiquinone oxidoreductase, subunit NqrE (COG2209; EC 7.2.1.1): LV704_RS03635 (WP_163421694.1, 246 aa)
- NqrF, Na+-transporting NADH:ubiquinone oxidoreductase, subunit NqrF (COG2871; EC 7.2.1.1): LV704_RS03630 (WP_163421695.1, 435 aa)
Not found in this genome: NqrM (COG2991)
